MapMan bin: Protein translocation > mitochondrion > outer mitochondrion membrane TOM translocation system > component Tom7
Species: Sorghum bicolor
Database: MapMan bin assignment (PLAZA 5.0)
Identifier: 23.2.1.3
Parent bin: Protein translocation > mitochondrion > outer mitochondrion membrane TOM translocation system

Genes assigned to this bin (2):
- LOC8075535 (mitochondrial import receptor subunit TOM7-1)
- LOC8084858 (mitochondrial import receptor subunit TOM7-1)
